Organism: Brevibacterium marinum. Proteins placed by automatic annotation (unreviewed entries).

Sub-pathway: FAD from FMN
Step 1 of 1: FAD synthase (EC 2.7.7.2); riboflavin kinase (EC 2.7.1.26). Genes: BKA07_001956 (A0A846S483)
  FMN + ATP + H(+) = FAD + diphosphate [RHEA:17237]
  riboflavin + ATP = FMN + ADP + H(+) [RHEA:14357]

Pathway: FAD biosynthesis (cofactor biosynthesis) in Brevibacterium marinum.
